A KEGG organism pathway
Organism: Sinorhizobium fredii HH103 (Prokaryotes > Bacteria > Alphaproteobacteria > Sinorhizobium)
The steps and any description are KEGG's general ones. This genome's genes are matched to them by orthology.

Genes:
  rocF (SFHH103_03109): Arginase [K01476; EC 3.5.3.1]
  speF (SFHH103_02937): ornithine decarboxylase SpeF [K01581; EC 4.1.1.17]
  fbcF (SFHH103_01553): ubiquinol-cytochrome c reductase iron-sulfur subunit [K00411; EC 7.1.1.8]
  fbcF (SFHH103_06119): fbcF ubiquinol-cytochrome C reductase iron-sulfur subunit [K00411; EC 7.1.1.8]

This pathway is Efferocytosis - Sinorhizobium fredii HH103.
KEGG pathway sfh04148
Class: Cellular Processes > Transport and catabolism
